Organism: Eubacterium coprostanoligenes. Proteins placed by automatic annotation (unreviewed entries).

Sub-pathway: acetyl-CoA from myo-inositol
Step 2 of 7: myo-inosose-2 dehydratase (EC 4.2.1.44). Genes: iolE (SAMN02745114_01328, A0A1T4MNR8)
  scyllo-inosose = 3D-3,5/4-trihydroxycyclohexane-1,2-dione + H2O [RHEA:14065]
Step 5 of 7: 5-dehydro-2-deoxygluconokinase (EC 2.7.1.92). Genes: iolC (SAMN02745114_01352, A0A1T4MR72)
  5-dehydro-2-deoxy-D-gluconate + ATP = 6-phospho-5-dehydro-2-deoxy-D-gluconate + ADP + H(+) [RHEA:13497]

Pathway: myo-inositol degradation into acetyl-CoA (polyol metabolism) in Eubacterium coprostanoligenes.
